Pathway: beta-Lactam resistance - Dechloromonas sp. HYN0024
KEGG pathway dey01501
Organism: Dechloromonas sp. HYN0024 (Prokaryotes > Bacteria > Betaproteobacteria > Dechloromonas)
Projected from a reference pathway through KEGG orthologs, so not all of it need apply to this organism.
Class: Human Diseases > Drug resistance: antimicrobial

The beta-lactam antibiotics are the most widely used group of antibiotics, which exert their effect by interfering with the structural crosslinking of peptidoglycans in bacterial cell walls. Over the past decades, a rapid increase in the number of beta-lactam-resistant clinical isolates is observed. Bacterial resistance to beta-lactam antibiotics can be achieved by any of the following strategies: producing inactivating enzymes called beta-lactamases, altering the beta-lactam targets of penicillin-binding proteins (PBPs), reducing transport of beta-lactams into the periplasmic space via changes in porins, and using the mechanisms for exclusion of beta-lactams by way of efflux pumps. Resistance may result from intrinsic properties of organisms, through gene mutations, and through plasmid- and transposon-specified genes.

## Interactions and regulation (reference wiring, genes placed by orthology)
  Colistin (INN)/Polymyxin B (INN) indirectly activates HYN24_04295 [parS].
  beta-Lactam antibiotics inhibits HYN24_01060 [mrcA]/HYN24_08755 [mrcA], mrdA, HYN24_12885 [ftsI] and the complex of HYN24_02020 [acrB] group (HYN24_02020 [acrB], HYN24_04175 [acrB], HYN24_06100 [acrB], HYN24_12135 [acrB]) + HYN24_02015 [acrA] group (HYN24_02015 [acrA], HYN24_04170 [acrA], HYN24_06105 [acrA], HYN24_12140 [acrA]) + HYN24_10600 [tolC]/HYN24_14680 [tolC]/HYN24_06095 [oprM].
  beta-Lactam antibiotics indirectly activates HYN24_00670 [ampG].
  HYN24_00670 [ampG] indirectly activates HYN24_07210 [nagZ].

## Genes
  HYN24_00670: AmpG family muropeptide MFS transporter [K08218]
  HYN24_07210: beta-N-acetylhexosaminidase [K01207; EC 3.2.1.52]
  HYN24_04295: two-component sensor histidine kinase [K18072; EC 2.7.13.3]
  HYN24_02015: efflux RND transporter periplasmic adaptor subunit [K03585]
  HYN24_04170: efflux RND transporter periplasmic adaptor subunit [K03585]
  HYN24_06105: efflux RND transporter periplasmic adaptor subunit [K03585]
  HYN24_12140: efflux RND transporter periplasmic adaptor subunit [K03585]
  HYN24_02020: efflux RND transporter permease subunit [K18138]
  HYN24_04175: efflux RND transporter permease subunit [K18138]
  HYN24_06100: multidrug efflux RND transporter permease subunit [K18138]
  HYN24_12135: efflux RND transporter permease subunit [K18138]
  HYN24_06095: efflux transporter outer membrane subunit [K18139]
  HYN24_10600: TolC family protein [K12340]
  HYN24_14680: channel protein TolC [K12340]
  HYN24_01060: penicillin-binding protein 1A [K05366; EC 2.4.99.28, 3.4.16.4]
  HYN24_08755: penicillin-binding protein 1A [K05366; EC 2.4.99.28, 3.4.16.4]
  mrdA (HYN24_00595): penicillin-binding protein 2 [K05515; EC 3.4.16.4]
  HYN24_12885: penicillin-binding protein 2 [K03587; EC 3.4.16.4]

## Related pathways
  Peptidoglycan biosynthesis
